Organism: Trema andersonii. Proteins placed by automatic annotation (unreviewed entries).

Sub-pathway: L-methionine from S-methyl-5-thio-alpha-D-ribose 1-phosphate
Step 1 of 6: S-methyl-5-thioribose-1-phosphate isomerase (EC 5.3.1.23). Genes: PanWU01x14_112310 (A0A2P5CY83)
  5-(methylsulfanyl)-alpha-D-ribose 1-phosphate = 5-(methylsulfanyl)-D-ribulose 1-phosphate [RHEA:19989]
Step 3 of 6: acireductone synthase (EC 3.1.3.77); methylthioribulose 1-phosphate dehydratase (EC 4.2.1.109). Genes: PanWU01x14_300080 (A0A2P5AU72), PanWU01x14_228560 (A0A2P5BLL2)
  5-methylsulfanyl-2,3-dioxopentyl phosphate + H2O = 1,2-dihydroxy-5-(methylsulfanyl)pent-1-en-3-one + phosphate [RHEA:21700]
  5-(methylsulfanyl)-D-ribulose 1-phosphate = 5-methylsulfanyl-2,3-dioxopentyl phosphate + H2O [RHEA:15549]
Step 5 of 6: acireductone dioxygenase (Ni(2+)-requiring) (EC 1.13.11.53); acireductone dioxygenase (Fe(2+)-requiring) (EC 1.13.11.54). Genes: PanWU01x14_004300 (A0A2P5E388)
  1,2-dihydroxy-5-(methylsulfanyl)pent-1-en-3-one + O2 = 3-(methylsulfanyl)propanoate + CO + formate + 2 H(+) [RHEA:14161]
  1,2-dihydroxy-5-(methylsulfanyl)pent-1-en-3-one + O2 = 4-methylsulfanyl-2-oxobutanoate + formate + 2 H(+) [RHEA:24504]
Step 5 of 6: acireductone dioxygenase (Fe(2+)-requiring) (EC 1.13.11.54); acireductone dioxygenase (Ni(2+)-requiring) (EC 1.13.11.53). Genes: PanWU01x14_004310 (A0A2P5E381)
  1,2-dihydroxy-5-(methylsulfanyl)pent-1-en-3-one + O2 = 4-methylsulfanyl-2-oxobutanoate + formate + 2 H(+) [RHEA:24504]
  1,2-dihydroxy-5-(methylsulfanyl)pent-1-en-3-one + O2 = 3-(methylsulfanyl)propanoate + CO + formate + 2 H(+) [RHEA:14161]

Pathway: L-methionine biosynthesis via salvage pathway (amino-acid biosynthesis) in Trema andersonii.
